DTTP biosynthesis in Novacetimonas cocois

Class: Pyrimidine metabolism. Proteins placed by automatic annotation (unreviewed entries).

Member: thymidylate synthase (FAD) (EC 2.1.1.148). Genes: thyX (NJLHNGOC_05565, A0A365YXW2)
  dUMP + (6R)-5,10-methylene-5,6,7,8-tetrahydrofolate + NADPH + H(+) = dTMP + (6S)-5,6,7,8-tetrahydrofolate + NADP(+) [RHEA:29043]
